# Neuroactive ligand-receptor interaction - Strigops habroptila (Kakapo)
KEGG pathway shab04080
Organism: Strigops habroptila (Kakapo) (Eukaryotes > Animals > Birds > Psittaciformes)
The steps and any description are KEGG's general ones. This genome's genes are matched to them by orthology.
Class: Environmental Information Processing > Signaling molecules and interaction

Interactions and regulation (reference wiring, genes placed by orthology):
  Acetylcholine activates CHRM2/CHRM4/CHRM5.
  L-Adrenaline/L-Noradrenaline activates ADRA1A group (ADRA1A, ADRA1B, ADRA1D, ADRA2A, ADRA2B, ADRA2C, ADRB1, ADRB2, ADRB3, 115616074 [ADRA2C]).
  Dopamine activates DRD1 group (DRD1, DRD2, DRD3, DRD4, DRD5, 115618469 [DRD5], 115608943 [DRD5]).
  GHRL activates GHSR.
  POMC activates MC1R group (MC1R, MC2R, MC3R, MC4R, MC5R).
  F2 group (F2, 115601507 [PRSS1_2_3], 115603362 [PRSS1_2_3], 115613679 [PLG], 115613680 [PLG], 115618310 [CTSG]) activates F2R group (F2R, F2RL1, F2RL2, F2RL3).
  UTS2/UTS2B activates UTS2R/115616850 [UTS2R]/115605957 [UTS2R].
  115610861 [AVP] activates AVPR1A/AVPR1B/115605559 [AVPR2].
  Anandamide/2-Arachidonoylglycerol activates CNR1.
  2-Acetyl-1-alkyl-sn-glycero-3-phosphocholine activates PTAFR.
  CALCB group (CALCB, ADM, ADM2, IAPP) activates CALCR/CALCRL.
  CRH/UCN3/115615348 [CRH] activates CRHR1/CRHR2.
  Calcitonin activates CALCR/CALCRL.
  LYPD6/LYPD6B activates CHRNA1 group (CHRNA1, CHRNA2, CHRNA3, CHRNA4, CHRNA5, CHRNA6, CHRNA7, CHRNA9, CHRNA10, CHRNB1, CHRNB2, CHRNB3, CHRNB4, CHRND, CHRNG, 115601205 [CHRNA7]).
  N-Acetylaspartylglutamate activates GRIN1 group (GRIN1, GRIN2A, GRIN2B, GRIN2C, GRIN3A, GRIN3B, 115602916 [GRIN2D]).
  4-Aminobutanoate activates GABRA2 group (GABRA2, GABRA4, GABRA1, GABRA5, GABRA6, GABRB1, GABRB3, GABRB2, GABRD, GABRG1, GABRG2, GABRG3, GABRP, GABRR3, GABRR2, 115612917 [GABRA], 115612980 [GABRE], 115608329 [GABRP], 115601567 [GABRR], 115609481 [GABRR], 115612892 [GABRQ]).
  Acetylcholine activates CHRNA1 group.
  Serotonin activates HTR1A group (HTR1A, HTR1F, HTR1B, HTR1E, HTR1D, HTR2B, HTR2C, HTR2A, HTR4, HTR5A, HTR6, HTR7, 115608509 [HTR5], 115610433 [HTR7]).
  Histamine activates HRH1 group (HRH1, HRH2, HRH3, 115610670 [HRH2], 115616829 [HRH3], 115601276 [HRH3], 115603719 [HRH3]).
  Tyramine/Tryptamine/Octopamine activates TAAR2/TAAR5.
  NMU/NMS activates NMUR1/NMUR2.
  NPFF/NPVF activates NPFFR1/115604691 [NPFFR2].
  PRLH activates PRLHR/115606976 [PRLHR]/115618417 [PRLHR].
  GNRH1 activates 115612790 [GNRHR]/115612950 [GNRHR].
  TRH activates TRHR/115615343 [TRHR].
  GIP activates GIPR.
  GCG activates GCGR/115606625 [GCGR].
  GCG activates GLP1R/GLP2R.
  ATP/UTP/ADP activates P2RX1 group (P2RX1, P2RX3, P2RX4, P2RX5, P2RX6).
  L-Glutamate activates GRIA1 group (GRIA1, GRIA2, GRIA3, GRIA4, GRIK1, GRIK2, GRIK3, GRIK4, GRID1, GRID2, GRIN1, GRIN2A, GRIN2B, GRIN2C, GRIN3A, GRIN3B, 115602916 [GRIN2D]).
  L-Aspartate activates GRIA1 group.
  L-Cysteate activates GRIA1 group.
  L-Homocysteic acid activates GRIA1 group.
  APELA activates APLNR.
  AGT activates AGTR1/AGTR2.
  APLN activates APLNR.
  NPY/115617797 [NPY]/115617795 [PYY] activates NPY1R group (NPY1R, NPY2R, NPY4R2, NPY5R, GPR83, 115616175 [NPY2R], 115615818 [NPY6R], 115612744 [GPR83], 115612749 [GPR83]).
  NPW activates NPBWR1/NPBWR2.
  NPS activates NPSR1.
  FSHB/CGA activates 115613913 [FSHR].
  CGA activates 115613652 [LHCGR].
  TSHB/CGA activates TSHR.
  GPHA2/GPHB5 activates TSHR.
  Melatonin activates MTNR1A/MTNR1B.
  1-Acyl-sn-glycerol 3-phosphate activates LPAR4 group (LPAR4, LPAR1, LPAR2, LPAR3, 115602052 [LPAR2]).
  PTH activates PTH1R/115617983 [PTH1R].
  ADCYAP1 activates ADCYAP1R1.
  Glycine activates GLRA1 group (GLRA1, GLRA2, GLRA3, GLRB).
  beta-Alanine activates GLRA1 group.
  Taurine activates GLRA1 group.
  N-Arachidonyldopamine activates TRPV1.
  NMB/GRP activates NMBR/GRPR/BRS3.
  KNG1 activates BDKRB2.
  C3 activates C3AR1.
  Bombesin activates NMBR/GRPR/BRS3.
  NTS activates NTSR1.
  POMC group (POMC, PENK, PDYN, PNOC) activates OPRD1 group (OPRD1, OPRK1, OPRM1, OPRL1).
  QRFP activates QRFPR.
  Morphine activates OPRD1 group.
  Endomorphin-1/Endomorphin-2 activates OPRD1 group.
  Prostaglandin D2 activates PTGDR.
  Prostaglandin E2 activates PTGER2/PTGER3/PTGER4.
  Sphingosine 1-phosphate/Sphinganine 1-phosphate activates S1PR1 group (S1PR1, S1PR3, S1PR2, S1PR4, 115603377 [S1PR5]).
  Leukotriene B4 activates 115619749 [LTB4R1].
  VIP activates VIPR1 group (VIPR1, VIPR2, 115617834 [VIPR1], 115608536 [VIPR1]).
  N-Oleoyldopamine activates TRPV1.
  Anandamide activates TRPV1.
  Porphyrin activates TSPO.
  Palmitoylethanolamide activates TRPV1.
  C5 activates C5AR1.
  CCK activates CCKAR.
  115610397 [OXT] activates OXTR.
  SST/115617380 [CORT] activates SSTR1 group (SSTR1, SSTR2, SSTR3, SSTR4, SSTR5).
  HCRT activates HCRTR2.
  Prostaglandin F2alpha activates PTGFR.
  Thromboxane A2 activates TBXA2R.
  AGT activates MAS1.
  INSL5/115600635 [RLN3] activates RXFP1/RXFP3.
  L-Glutamate/L-Aspartate/L-Cysteate activates GRM1 group (GRM1, GRM2, GRM3, GRM4, GRM5, GRM7, GRM8, 115603000 [GRM6]).
  GH1 activates GHR.
  Cortisol activates NR3C1.
  Triiodothyronine/Thyroxine activates THRA/THRB.
  EDN1/EDN2/EDN3 activates EDNRA/EDNRB/115612709 [EDNRB].
  GAL activates GALR1 group (GALR1, GALR2, GALR3, 115601257 [GALR1], 115607687 [GALR2]).
  SPX activates GALR1 group.
  TAC1 activates TACR1.
  TAC1 activates TACR2.
  Adenosine activates ADORA1 group (ADORA1, ADORA2A, ADORA2B, 115602459 [ADORA3], 115602462 [ADORA3]).
  ATP/UTP/ADP activates P2RY2 group (P2RY2, P2RY1, P2RY4, P2RY6, LPAR6, LPAR4, P2RY14, P2RY8, P2RY13, 115615377 [P2RY1], 115605687 [P2RY1], 115617576 [LPAR6], 115613198 [P2RY10], 115613277 [P2RY10], 115611636 [CXCR8], 115612031 [CXCR8], 115612032 [CXCR8]).
  Leukotriene C4/Leukotriene D4/Leukotriene E4 activates CYSLTR1/CYSLTR2.
  4-Aminobutanoate activates GABBR2/GABBR1/GPR156.
  PRL/115605551 [PRL] activates PRLR.
  Progesterone activates PGRMC2/PGRMC1.
  Progesterone activates PAQR9.
  Progesterone activates the complex of PGRMC2/PGRMC1 + TMEM97.

Genes:
  CHRM2 (115605392): muscarinic acetylcholine receptor M2 [K04130]
  CHRM4 (115606877): muscarinic acetylcholine receptor M4 [K04132]
  CHRM5 (115606166): muscarinic acetylcholine receptor M5 [K04133]
  ADRA1A (115618529): alpha-1A adrenergic receptor [K04135]
  ADRA1B (115615974): alpha-1B adrenergic receptor [K04136]
  ADRA1D (115610744): alpha-1D adrenergic receptor [K04137]
  ADRA2A (115608941): alpha-2A adrenergic receptor [K04138]
  ADRA2B (115618441): alpha-2B adrenergic receptor [K04139]
  ADRA2C (115610796): alpha-2C adrenergic receptor [K04140]
  115616074: alpha-2Db adrenergic receptor-like [K04140]
  ADRB1 (115607979): beta-1 adrenergic receptor [K04141]
  ADRB2 (115616013): beta-2 adrenergic receptor [K04142]
  ADRB3 (115618574): beta-3 adrenergic receptor [K04143]
  DRD1 (115616083): D(1A) dopamine receptor [K04144]
  DRD2 (115616396): D(2) dopamine receptor isoform X1 [K04145]
  DRD3 (115601555): D(3) dopamine receptor [K04146]
  DRD4 (115607020): D(4) dopamine receptor [K04147]
  DRD5 (115610443): D(1B) dopamine receptor [K05840]
  115618469: D(1) dopamine receptor-like [K05840]
  115608943: D(1) dopamine receptor-like [K05840]
  HRH1 (115614326): histamine H1 receptor [K04149]
  115610670: octopamine receptor-like [K04150]
  HRH2 (115615565): histamine H2 receptor [K04150]
  115616829: histamine H3 receptor-like [K04151]
  115601276: histamine H3 receptor-like [K04151]
  HRH3 (115615069): histamine H3 receptor isoform X1 [K04151]
  115603719: LOW QUALITY PROTEIN: histamine H3 receptor-like [K04151]
  HTR1A (115601146): 5-hydroxytryptamine receptor 1A [K04153]
  HTR1F (115601541): 5-hydroxytryptamine receptor 1F [K04153]
  HTR1B (115609740): 5-hydroxytryptamine receptor 1B [K04153]
  HTR1E (115609892): 5-hydroxytryptamine receptor 1E [K04153]
  HTR1D (115615943): 5-hydroxytryptamine receptor 1D [K04153]
  HTR2B (115611110): 5-hydroxytryptamine receptor 2B isoform X1 [K04157]
  HTR2C (115613236): 5-hydroxytryptamine receptor 2C isoform X1 [K04157]
  HTR2A (115604368): 5-hydroxytryptamine receptor 2A [K04157]
  HTR4 (115615617): 5-hydroxytryptamine receptor 4 isoform X1 [K04160]
  115608509: 5-hydroxytryptamine receptor 5A-like isoform X1 [K04161]
  HTR5A (115609962): 5-hydroxytryptamine receptor 5A [K04161]
  HTR6 (115617292): 5-hydroxytryptamine receptor 6 [K04162]
  115610433: 5-hydroxytryptamine receptor 7-like [K04163]
  HTR7 (115608587): 5-hydroxytryptamine receptor 7 [K04163]
  TAAR2 (115609600): trace amine-associated receptor 2 [K05051]
  TAAR5 (115609708): trace amine-associated receptor 5 [K05051]
  AGT (115613651): angiotensinogen [K09821]
  AGTR1 (115611592): type-1 angiotensin II receptor [K04166]
  AGTR2 (115613232): type-2 angiotensin II receptor [K04167]
  APLN (115613065): apelin [K05225]
  APELA (115610641): apelin receptor early endogenous ligand [K25355]
  APLNR (115607119): apelin receptor [K04174]
  NMB (115612768): neuromedin-B [K05223]
  GRP (115603172): gastrin-releasing peptide [K05224]
  NMBR (115613564): neuromedin-B receptor [K04168]
  GRPR (115604417): gastrin-releasing peptide receptor [K04169]
  BRS3 (115612764): bombesin receptor subtype-3 [K04170]
  KNG1 (115611526): kininogen-1 [K03898]
  BDKRB2 (115607532): B2 bradykinin receptor [K03916]
  C3 (115602826): complement C3 isoform X1 [K03990]
  C3AR1 (115604742): C3a anaphylatoxin chemotactic receptor isoform X1 [K04009]
  C5 (115616988): complement C5 [K03994]
  C5AR1 (115603271): C5a anaphylatoxin chemotactic receptor 1 [K04010]
  CCK (115618595): cholecystokinin [K05226]
  CCKAR (115610429): cholecystokinin receptor type A [K04194]
  EDN1 (115608232): endothelin-1 [K16366]
  EDN2 (115616068): endothelin-2 [K16367]
  EDN3 (115615346): endothelin-3 [K05227]
  EDNRA (115610728): endothelin-1 receptor [K04197]
  115612709: endothelin receptor type B-like isoform X1 [K04198]
  EDNRB (115604186): endothelin receptor type B [K04198]
  GAL (115607517): galanin peptides isoform X1 [K05244]
  SPX (115605315): spexin [K25694]
  GALR1 (115617668): galanin receptor type 1 [K04230]
  115601257: galanin receptor type 1-like [K04230]
  GALR2 (115616854): galanin receptor type 2 [K04231]
  115607687: galanin receptor type 2-like [K04231]
  GALR3 (115605960): galanin receptor type 3 isoform X1 [K04232]
  GHRL (115614835): LOW QUALITY PROTEIN: appetite-regulating hormone [K05254]
  GHSR (115611680): growth hormone secretagogue receptor type 1 isoform X1 [K04284]
  POMC (115610053): pro-opiomelanocortin [K05228]
  MC1R (115619545): melanocyte-stimulating hormone receptor [K04199]
  MC2R (115609381): adrenocorticotropic hormone receptor [K04200]
  MC3R (115615241): melanocortin receptor 3 [K04201]
  MC4R (115608233): melanocortin receptor 4 [K04202]
  MC5R (115616626): melanocortin receptor 5 [K04203]
  MLNR (115604451): LOW QUALITY PROTEIN: motilin receptor [K05266]
  NMU (115610953): neuromedin-U isoform X1 [K05249]
  NMS (115603948): neuromedin-S [K25690]
  NMUR1 (115612125): neuromedin-U receptor 1 [K05052]
  NMUR2 (115615922): neuromedin-U receptor 2 [K05053]
  NPFF (115618781): pro-FMRFamide-related neuropeptide FF [K05247]
  NPVF (115607997): pro-FMRFamide-related neuropeptide VF [K25692]
  NPFFR1 (115608598): neuropeptide FF receptor 1 [K04240]
  115604691: LOW QUALITY PROTEIN: neuropeptide FF receptor 2-like [K08375]
  NPS (115608791): LOW QUALITY PROTEIN: neuropeptide S [K25691]
  NPSR1 (115609678): neuropeptide S receptor [K08376]
  115617797: pancreatic hormone-like [K05232]
  NPY (115616003): pro-neuropeptide Y [K05232]
  115617795: peptide YY-A-like [K05233]
  NPY1R (115610455): neuropeptide Y receptor type 1 isoform X1 [K04204]
  NPY2R (115610531): neuropeptide Y receptor type 2 isoform X1 [K04205]
  115616175: neuropeptide Y receptor type 2-like [K04205]
  NPY4R2 (115608673): neuropeptide Y receptor type 4-2 [K04206]
  NPY5R (115610454): neuropeptide Y receptor type 5 [K04207]
  115615818: neuropeptide Y receptor type 6-like [K04208]
  115612744: probable G-protein coupled receptor 83 [K04210]
  115612749: probable G-protein coupled receptor 83 [K04210]
  GPR83 (115603781): probable G-protein coupled receptor 83 isoform X1 [K04210]
  NPW (115607611): LOW QUALITY PROTEIN: neuropeptide W [K23141]
  NPBWR1 (115612870): LOW QUALITY PROTEIN: neuropeptides B/W receptor type 1 [K05268]
  NPBWR2 (115615233): neuropeptides B/W receptor type 2 [K08377]
  NTS (115605059): neurotensin/neuromedin N isoform X1 [K05235]
  NTSR1 (115615054): neurotensin receptor type 1 [K04211]
  PENK (115613555): LOW QUALITY PROTEIN: proenkephalin-A [K18832]
  PDYN (115615213): proenkephalin-B [K15840]
  PNOC (115610045): prepronociceptin isoform X1 [K25696]
  OPRD1 (115615754): delta-type opioid receptor [K04213]
  OPRK1 (115616986): kappa-type opioid receptor [K04214]
  OPRM1 (115613850): mu-type opioid receptor [K04215]
  OPRL1 (115615323): nociceptin receptor [K04216]
  QRFP (115617096): orexigenic neuropeptide QRFP [K25693]
  QRFPR (115605636): pyroglutamylated RF-amide peptide receptor isoform X1 [K08378]
  HCRT (115617955): orexin [K05246]
  HCRTR2 (115609896): orexin receptor type 2 [K04239]
  115610397: neurophysin 1-like [K05243]
  OXTR (115614555): oxytocin receptor [K04229]
  SST (115611214): somatostatin [K05237]
  115617380: somatostatin-2-like isoform X1 [K05238]
  SSTR1 (115607341): somatostatin receptor type 1 [K04217]
  SSTR2 (115616619): somatostatin receptor type 2 [K04218]
  SSTR3 (115605106): somatostatin receptor type 3 [K04219]
  SSTR4 (115609850): somatostatin receptor type 4 [K04220]
  SSTR5 (115607520): somatostatin receptor type 5 [K04221]
  TAC1 (115615746): protachykinin-1 isoform X1 [K05239]
  TACR1 (115618466): substance-P receptor [K04222]
  TACR2 (115608336): substance-K receptor [K04223]
  TACR3 (115610450): neuromedin-K receptor [K04224]
  UTS2 (115617503): urotensin-2 [K05248]
  UTS2B (115611664): urotensin-2B [K24267]
  UTS2R (115616783): urotensin-2 receptor [K04241]
  115616850: urotensin-2 receptor-like [K04241]
  115605957: urotensin-2 receptor-like [K04241]
  115610861: vasotocin-neurophysin VT [K05242]
  AVPR1A (115605719): vasopressin V1a receptor [K04226]
  AVPR1B (115602366): vasopressin V1b receptor [K04227]
  115605559: arg8-vasotocin receptor-like [K04228]
  F2 (115606033): prothrombin [K01313; EC 3.4.21.5]
  115618310: mast cell protease 1A-like [K01319; EC 3.4.21.20]
  115613679: plasminogen-like [K01315; EC 3.4.21.7]
  115613680: plasminogen-like [K01315; EC 3.4.21.7]
  115601507: trypsin I-P1-like [K01312; EC 3.4.21.4]
  115603362: trypsin-like [K01312; EC 3.4.21.4]
  F2R (115619723): proteinase-activated receptor 1 isoform X1 [K03914]
  F2RL1 (115600930): proteinase-activated receptor 2 [K04234]
  F2RL2 (115619722): proteinase-activated receptor 3 [K04235]
  F2RL3 (115618261): proteinase-activated receptor 4 [K04236]
  PRLH (115608629): prolactin-releasing peptide isoform X1 [K05269]
  115606976: prolactin-releasing peptide receptor-like [K04314]
  115618417: prolactin-releasing peptide receptor-like [K04314]
  PRLHR (115608681): prolactin-releasing peptide receptor [K04314]
  115616684: melanin-concentrating hormone receptor 1-like [K04320]
  115606549: melanin-concentrating hormone receptor 1-like [K04320]
  MCHR2 (115609745): LOW QUALITY PROTEIN: melanin-concentrating hormone receptor 2 [K05054]
  FSHB (115606906): follitropin subunit beta [K05250]
  CGA (115609626): glycoprotein hormones alpha chain isoform X1 [K08522]
  115613913: follicle-stimulating hormone receptor isoform X1 [K04247]
  115613652: lutropin-choriogonadotropic hormone receptor [K04248]
  TSHB (115602211): thyrotropin subunit beta [K05251]
  GPHA2 (115603522): glycoprotein hormone alpha-2 [K25483]
  GPHB5 (115607279): glycoprotein hormone beta-5 [K25484]
  TSHR (115606381): thyrotropin receptor [K04249]
  PTGDR (115607497): prostaglandin D2 receptor [K04332]
  PTGER2 (115607495): prostaglandin E2 receptor EP2 subtype [K04259]
  PTGER3 (115611486): prostaglandin E2 receptor EP3 subtype [K04260]
  PTGER4 (115600948): prostaglandin E2 receptor EP4 subtype [K04261]
  PTGFR (115612041): prostaglandin F2-alpha receptor isoform X1 [K04262]
  TBXA2R (115618207): thromboxane A2 receptor isoform X1 [K04264]
  ADORA1 (115602304): adenosine receptor A1 [K04265]
  ADORA2A (115614566): adenosine receptor A2a [K04266]
  ADORA2B (115601990): adenosine receptor A2b [K04267]
  115602459: LOW QUALITY PROTEIN: adenosine receptor A3-like [K04268]
  115602462: adenosine receptor A3-like [K04268]
  P2RY2 (115603684): P2Y purinoceptor 2 [K04269]
  115615377: P2Y purinoceptor 1-like [K04270]
  115605687: P2Y purinoceptor 1-like [K04270]
  P2RY1 (115611673): P2Y purinoceptor 1 [K04270]
  P2RY4 (115612774): P2Y purinoceptor 4 [K04271]
  P2RY6 (115603685): P2Y purinoceptor 6 [K04272]
  115617576: lysophosphatidic acid receptor 6-like [K04273]
  LPAR6 (115603986): lysophosphatidic acid receptor 6 [K04273]
  115613198: putative P2Y purinoceptor 10 [K04274]
  115613277: putative P2Y purinoceptor 10 [K04274]
  P2RY14 (115611723): P2Y purinoceptor 14 [K04299]
  P2RY8 (115604303): P2Y purinoceptor 8 [K08386]
  P2RY13 (115611721): P2Y purinoceptor 13 [K08388]
  115611636: G-protein coupled receptor 35-like [K04276]
  115612031: G-protein coupled receptor 35-like [K04276]
  115612032: G-protein coupled receptor 35-like [K04276]
  CNR1 (115609747): cannabinoid receptor 1 isoform X1 [K04277]
  PTAFR (115615524): platelet-activating factor receptor [K04279]
  GNRH1 (115618395): progonadoliberin-1 [K05252]
  115612790: gonadotropin-releasing hormone II receptor-like [K04280]
  115612950: putative gonadotropin-releasing hormone II receptor [K04280]
  TRH (115614396): thyrotropin releasing hormone [K05253]
  TRHR (115617321): thyrotropin-releasing hormone receptor [K04282]
  115615343: thyrotropin-releasing hormone receptor-like [K04282]
  MTNR1A (115610905): melatonin receptor type 1A [K04285]
  MTNR1B (115604221): melatonin receptor type 1B isoform X1 [K04286]
  LPAR1 (115601320): lysophosphatidic acid receptor 1 [K04289]
  115602052: lysophosphatidic acid receptor 1-like [K04291]
  LPAR2 (115603399): lysophosphatidic acid receptor 2 [K04291]
  LPAR3 (115612062): lysophosphatidic acid receptor 3 [K04294]
  LPAR4 (115613134): lysophosphatidic acid receptor 4 [K04275]
  S1PR1 (115611938): sphingosine 1-phosphate receptor 1 isoform X1 [K04288]
  S1PR2 (115603400): sphingosine 1-phosphate receptor 2 [K04292]
  S1PR3 (115601135): sphingosine 1-phosphate receptor 3 isoform X1 [K04290]
  S1PR4 (115618303): sphingosine 1-phosphate receptor 4 [K04293]
  115603377: sphingosine 1-phosphate receptor 5-like [K04295]
  115619749: leukotriene B4 receptor 1-like [K04296]
  MAS1 (115613767): proto-oncogene Mas [K04303]
  115600635: relaxin-3-like [K22000]
  INSL5 (115611482): insulin-like peptide INSL5 [K22001]
  RXFP1 (115611054): relaxin receptor 1 isoform X1 [K04306]
  RXFP3 (115601227): relaxin-3 receptor 1 [K08397]
  CYSLTR1 (115613183): cysteinyl leukotriene receptor 1 [K04322]
  CYSLTR2 (115603947): cysteinyl leukotriene receptor 2 [K04323]
  CALCB (115606668): calcitonin gene-related peptide 2 isoform X1 [K12332]
  ADM (115607133): ADM [K12333]
  ADM2 (115601748): protein ADM2 [K25343]
  IAPP (115605296): islet amyloid polypeptide isoform X1 [K08039]
  CALCR (115615474): calcitonin receptor isoform X1 [K04576]
  CALCRL (115607831): calcitonin gene-related peptide type 1 receptor [K04577]
  CRH (115617178): corticoliberin [K05256]
  115615348: corticoliberin-like [K05256]
  UCN3 (115605730): urocortin-3 [K05257]
  CRHR1 (115617940): corticotropin-releasing factor receptor 1 [K04578]
  CRHR2 (115609973): corticotropin-releasing factor receptor 2 isoform X1 [K04579]
  GIP (115617855): gastric inhibitory polypeptide [K05258]
  GIPR (115603325): LOW QUALITY PROTEIN: gastric inhibitory polypeptide receptor [K04580]
  GCG (115608390): glucagon isoform X1 [K05259]
  GCGR (115616584): glucagon receptor [K04583]
  115606625: glucagon receptor-like isoform X1 [K04583]
  GLP1R (115613789): glucagon-like peptide 1 receptor [K04581]
  GLP2R (115616523): glucagon-like peptide 2 receptor [K04582]
  GHRHR (115612146): growth hormone-releasing hormone receptor [K04584]
  PTH (115607764): parathyroid hormone [K05261]
  115617983: parathyroid hormone/parathyroid hormone-related peptide receptor-like [K04585]
  PTH1R (115610311): parathyroid hormone/parathyroid hormone-related peptide receptor isoform X1 [K04585]
  ADCYAP1 (115614994): pituitary adenylate cyclase-activating polypeptide isoform X1 [K05262]
  ADCYAP1R1 (115608495): pituitary adenylate cyclase-activating polypeptide type I receptor isoform X1 [K04587]
  SCTR (115608825): secretin receptor [K04588]
  VIP (115613662): VIP peptides isoform X1 [K05264]
  115617834: vasoactive intestinal polypeptide receptor 1-like [K04589]
  115608536: vasoactive intestinal polypeptide receptor 1-like [K04589]
  VIPR1 (115614420): vasoactive intestinal polypeptide receptor 1 isoform X1 [K04589]
  VIPR2 (115617140): vasoactive intestinal polypeptide receptor 2 [K04590]
  GRM1 (115613817): metabotropic glutamate receptor 1 isoform X1 [K04603]
  GRM2 (115614150): metabotropic glutamate receptor 2 [K04605]
  GRM3 (115605470): metabotropic glutamate receptor 3 [K04606]
  GRM4 (115602408): metabotropic glutamate receptor 4 [K04607]
  GRM5 (115603930): metabotropic glutamate receptor 5 isoform X1 [K04604]
  115603000: metabotropic glutamate receptor 6-like [K04608]
  GRM7 (115614578): metabotropic glutamate receptor 7 isoform X1 [K04609]
  GRM8 (115605598): metabotropic glutamate receptor 8 isoform X1 [K04610]
  GABBR2 (115617450): gamma-aminobutyric acid type B receptor subunit 2 isoform X1 [K04615]
  GABBR1 (115603446): gamma-aminobutyric acid type B receptor subunit 1 [K04615]
  GPR156 (115601628): probable G-protein coupled receptor 156 isoform X1 [K04617]
  PAQR9 (115611780): LOW QUALITY PROTEIN: membrane progestin receptor epsilon [K26170]
  GRIN1 (115616955): glutamate receptor ionotropic, NMDA 1 isoform X1 [K05208]
  GRIN2A (115607226): glutamate receptor ionotropic, NMDA 2A isoform X1 [K05209]
  GRIN2B (115605203): glutamate receptor ionotropic, NMDA 2B [K05210]
  GRIN2C (115616650): glutamate receptor ionotropic, NMDA 2C [K05211]
  115602916: glutamate receptor ionotropic, NMDA 2D-like [K05212]
  GRIN3A (115600958): glutamate receptor ionotropic, NMDA 3A [K05213]
  GRIN3B (115618021): glutamate receptor ionotropic, NMDA 3B [K05214]
  GABRA2 (115610490): gamma-aminobutyric acid receptor subunit alpha-2 [K05175]
  GABRA4 (115610680): gamma-aminobutyric acid receptor subunit alpha-4 isoform X1 [K05175]
  115612917: gamma-aminobutyric acid receptor subunit alpha-3-like isoform X1 [K05175]
  GABRA1 (115615803): gamma-aminobutyric acid receptor subunit alpha-1 isoform X1 [K05175]
  GABRA5 (115603791): gamma-aminobutyric acid receptor subunit alpha-5 [K05175]
  GABRA6 (115616061): gamma-aminobutyric acid receptor subunit alpha-6 isoform X1 [K05175]
  GABRB1 (115610681): LOW QUALITY PROTEIN: gamma-aminobutyric acid receptor subunit beta-1 [K05181]
  GABRB3 (115603794): gamma-aminobutyric acid receptor subunit beta-3 isoform X1 [K05181]
  GABRB2 (115615897): gamma-aminobutyric acid receptor subunit beta-2 isoform X1 [K05181]
  GABRD (115617549): gamma-aminobutyric acid receptor subunit delta isoform X1 [K05184]
  115612980: gamma-aminobutyric acid receptor subunit gamma-4 [K05185]
  GABRG1 (115610488): gamma-aminobutyric acid receptor subunit gamma-1 isoform X1 [K05186]
  GABRG2 (115615802): gamma-aminobutyric acid receptor subunit gamma-2 isoform X1 [K05186]
  GABRG3 (115603792): gamma-aminobutyric acid receptor subunit gamma-3 isoform X1 [K05186]
  115608329: gamma-aminobutyric acid receptor subunit pi-like [K05189]
  GABRP (115616006): gamma-aminobutyric acid receptor subunit pi isoform X1 [K05189]
  115601567: gamma-aminobutyric acid receptor subunit rho-3-like isoform X1 [K05190]
  GABRR3 (115601706): gamma-aminobutyric acid receptor subunit rho-3 [K05190]
  GABRR2 (115609479): gamma-aminobutyric acid receptor subunit rho-2 [K05190]
  115609481: gamma-aminobutyric acid receptor subunit rho-1 [K05190]
  115612892: gamma-aminobutyric acid receptor subunit beta-4 isoform X1 [K05192]
  LYPD6 (115609001): ly6/PLAUR domain-containing protein 6 [K25367]
  LYPD6B (115609002): ly6/PLAUR domain-containing protein 6B [K25368]
  CHRNA1 (115608341): acetylcholine receptor subunit alpha [K04803]
  CHRNA2 (115609504): neuronal acetylcholine receptor subunit alpha-2 [K04804]
  CHRNA3 (115612480): neuronal acetylcholine receptor subunit alpha-3 isoform X1 [K04805]
  CHRNA4 (115615351): neuronal acetylcholine receptor subunit alpha-4 isoform X1 [K04806]
  CHRNA5 (115612482): neuronal acetylcholine receptor subunit alpha-5 [K04807]
  CHRNA6 (115619884): neuronal acetylcholine receptor subunit alpha-6 [K04808]
  CHRNA7 (115612863): CHRNA7-FAM7A fusion protein isoform X1 [K04809]
  115601205: neuronal acetylcholine receptor subunit alpha-7-like isoform X1 [K04809]
  CHRNA9 (115610570): neuronal acetylcholine receptor subunit alpha-9 [K04810]
  CHRNA10 (115604474): neuronal acetylcholine receptor subunit alpha-10 [K04811]
  CHRNB1 (115603015): acetylcholine receptor subunit beta [K04812]
  CHRNB2 (115602572): neuronal acetylcholine receptor subunit beta-2 [K04813]
  CHRNB3 (115619874): neuronal acetylcholine receptor subunit beta-3 [K04814]
  CHRNB4 (115612481): neuronal acetylcholine receptor subunit beta-4 [K04815]
  CHRND (115612124): acetylcholine receptor subunit delta [K04816]
  CHRNG (115612205): acetylcholine receptor subunit gamma [K04818]
  P2RX1 (115602082): P2X purinoceptor 1 [K05215]
  P2RX3 (115607113): P2X purinoceptor 3 [K05217]
  P2RX4 (115614312): P2X purinoceptor 4 [K05218]
  P2RX5 (115602071): P2X purinoceptor 5 isoform X1 [K05219]
  P2RX6 (115614671): P2X purinoceptor 6 isoform X1 [K05221]
  GRIA1 (115615764): glutamate receptor 1 isoform X1 [K05197]
  GRIA2 (115610259): glutamate receptor 2 isoform X1 [K05198]
  GRIA3 (115612635): glutamate receptor 3 isoform X1 [K05199]
  GRIA4 (115603733): glutamate receptor 4 isoform X1 [K05200]
  GRIK1 (115604528): glutamate receptor ionotropic, kainate 1 isoform X1 [K05201]
  GRIK2 (115609588): glutamate receptor ionotropic, kainate 2 isoform X1 [K05202]
  GRIK3 (115615918): glutamate receptor ionotropic, kainate 3 [K05203]
  GRIK4 (115616282): glutamate receptor ionotropic, kainate 4 isoform X1 [K05204]
  GRID1 (115608661): glutamate receptor ionotropic, delta-1 [K05206]
  GRID2 (115610720): glutamate receptor ionotropic, delta-2 isoform X1 [K05207]
  GLRA1 (115616026): glycine receptor subunit alpha-1 [K05193]
  GLRA2 (115604277): glycine receptor subunit alpha-2 isoform X1 [K05194]
  GLRA3 (115610903): glycine receptor subunit alpha-3 isoform X1 [K05195]
  GLRB (115610260): glycine receptor subunit beta [K05196]
  TRPV1 (115602069): transient receptor potential cation channel subfamily V member 1 isoform X1 [K05222]
  TSPO (115605533): translocator protein [K05770]
  NR3C1 (115615608): glucocorticoid receptor [K05771]
  GH1 (115617777): somatotropin [K05438]
  GHR (115600787): growth hormone receptor [K05080]
  THRA (115617672): thyroid hormone receptor alpha [K05547]
  THRB (115615263): thyroid hormone receptor beta isoform X1 [K08362]
  LEPR (115611817): leptin receptor isoform X1 [K05062]
  115605551: prolactin-like [K05439]
  PRL (115607066): prolactin [K05439]
  PRLR (115600720): prolactin receptor isoform X1 [K05081]
  PGRMC2 (115605773): membrane-associated progesterone receptor component 2 [K17278]
  PGRMC1 (115613085): membrane-associated progesterone receptor component 1 [K17278]
  TMEM97 (115602038): sigma intracellular receptor 2 [K26171]

Compounds on the reference map, across all species:
ATP; ADP; UDP; L-Glutamate; Glycine; L-Aspartate; UTP; beta-Alanine; Adenosine; Taurine; 4-Aminobutanoate; Histamine; Tryptamine; Progesterone; Tyramine; L-Cysteate; L-Noradrenaline; Prostaglandin E2; Prostaglandin F2alpha; 1-Acyl-sn-glycerol 3-phosphate; Prostaglandin D2; Cortisol; Serotonin; L-Adrenaline; Sphinganine 1-phosphate; Prostaglandin I2; Morphine; Melatonin; Thyroxine; Acetylcholine; Leukotriene B4; Leukotriene C4; Thromboxane A2; Triiodothyronine; Dopamine; Octopamine; 2-Acetyl-1-alkyl-sn-glycero-3-phosphocholine; Porphyrin; Leukotriene D4; Leukotriene E4; Sphingosine 1-phosphate; Lipoxin A4; Calcitonin; Anandamide; N-Acetylaspartylglutamate; N-Arachidonyldopamine; N-Oleoyldopamine; 2-Arachidonoylglycerol; Endomorphin-1; Endomorphin-2; Bombesin; L-Homocysteic acid; Palmitoylethanolamide
